# Aminobenzoate degradation - Cobetia sp. AM6
KEGG pathway cobe00627
Organism: Cobetia sp. AM6 (Prokaryotes > Bacteria > other Gammaproteobacteria > Cobetia)
Derived from the reference map by orthology, which does not show that the pathway is active here.
Class: Metabolism > Xenobiotics biodegradation and metabolism

[Reactions]
Phenol => 4-Hydroxybenzoate. 4-Hydroxybenzoate <=> Phenol + CO2 (R01238, EC 4.1.1.61). Catalysed by flavin prenyltransferase: ubiX (CLAM6_08190).
Benzamide => Benzoate. Benzamide + H2O <=> Benzoate + Ammonia (R05590, EC 3.5.1.4). Catalysed by amidase: CLAM6_16220.
